MELO3C001981 targets
Cucumis melo, PlantRegMap

Method: promoter scan with the factor's binding motif, no further support

Genes with the motif in their promoter (1518):
MELO3C018470, MELO3C022960, MELO3C008603, MELO3C024748, MELO3C016692, MELO3C024650, MELO3C009101, MELO3C025745, MELO3C017498, MELO3C010576, MELO3C008459, MELO3C020785, MELO3C021137, MELO3C012983, MELO3C000562, MELO3C008383, MELO3C007446, MELO3C008547, MELO3C016029, MELO3C004877, MELO3C012492, MELO3C013759, MELO3C027256, MELO3C007551, MELO3C014227,
MELO3C024864, MELO3C023470, MELO3C022745, MELO3C013646, MELO3C023510, MELO3C027099, MELO3C002124, MELO3C019809, MELO3C017507, MELO3C008680, MELO3C005618, MELO3C020989, MELO3C027214, MELO3C026168, MELO3C017738, MELO3C008791, MELO3C019374, MELO3C001593, MELO3C015137, MELO3C002010, MELO3C021407, MELO3C019867, MELO3C020552, MELO3C025216, MELO3C007586,
MELO3C018050, MELO3C002482, MELO3C002821, MELO3C016119, MELO3C023688, MELO3C008296, MELO3C005945, MELO3C007385, MELO3C006075, MELO3C020426, MELO3C006884, MELO3C014245, MELO3C023832, MELO3C019013, MELO3C022520, MELO3C018746, MELO3C025526, MELO3C011451, MELO3C018075, MELO3C009777, MELO3C019607, MELO3C022708, MELO3C009372, MELO3C015882, MELO3C019391,
MELO3C001068, MELO3C026401, MELO3C021611, MELO3C007972, MELO3C004746, MELO3C022677, MELO3C019095, MELO3C008053, MELO3C002201, MELO3C019474, MELO3C015305, MELO3C025903, MELO3C004251, MELO3C004851, MELO3C019794, MELO3C026278, MELO3C002796, MELO3C016780, MELO3C014241, MELO3C014315, MELO3C004019, MELO3C027164, MELO3C005312, MELO3C017970, MELO3C024853,
MELO3C011303, MELO3C024564, MELO3C021971, MELO3C003314, MELO3C009107, MELO3C012716, MELO3C020660, MELO3C024854, MELO3C016582, MELO3C011328, MELO3C012175, MELO3C026195, MELO3C022458, MELO3C009087, MELO3C013159, MELO3C003423, MELO3C019906, MELO3C005042, MELO3C024117, MELO3C025051, MELO3C021957, MELO3C010367, MELO3C010027, MELO3C026772, MELO3C007582,
MELO3C008411, MELO3C018032, MELO3C012966, MELO3C006139, MELO3C003554, MELO3C004756, MELO3C012342, MELO3C009220, MELO3C013101, MELO3C005441, MELO3C016390, MELO3C017098, MELO3C020297, MELO3C011936, MELO3C010230, MELO3C004982, MELO3C002418, MELO3C000722, MELO3C017886, MELO3C017063, MELO3C025163, MELO3C000097, MELO3C007771, MELO3C018932, MELO3C009547,
MELO3C024538, MELO3C018495, MELO3C007673, MELO3C012430, MELO3C007458, MELO3C024686, MELO3C003532, MELO3C012903, MELO3C023632, MELO3C015753, MELO3C007704, MELO3C005990, MELO3C005300, MELO3C007027, MELO3C007202, MELO3C022531, MELO3C004820, MELO3C009925, MELO3C009169, MELO3C012649, MELO3C007764, MELO3C026833, MELO3C016855, MELO3C017554, MELO3C011363,
MELO3C011724, MELO3C009116, MELO3C009218, MELO3C016476, MELO3C018792, MELO3C017349, MELO3C014907, MELO3C022030, MELO3C016798, MELO3C004023, MELO3C003901, MELO3C021017, MELO3C022541, MELO3C018451, MELO3C007386, MELO3C010073, MELO3C026430, MELO3C027087, MELO3C013007, MELO3C017992, MELO3C026972, MELO3C020288, MELO3C016672, MELO3C012968, MELO3C021449,
MELO3C026864, MELO3C012078, MELO3C002064, MELO3C020301, MELO3C006851, MELO3C025524, MELO3C000148, MELO3C022389, MELO3C018621, MELO3C011879, MELO3C023773, MELO3C020725, MELO3C007160, MELO3C025271, MELO3C010208, MELO3C024832, MELO3C006389, MELO3C003555, MELO3C002663, MELO3C011109, MELO3C004254, MELO3C009808, MELO3C020953, MELO3C012657, MELO3C002889,
MELO3C025292, MELO3C008916, MELO3C004636, MELO3C017141, MELO3C017555, MELO3C003275, MELO3C020877, MELO3C004098, MELO3C021208, MELO3C001156, MELO3C019591, MELO3C013703, MELO3C012227, MELO3C014696, MELO3C010806, MELO3C005088, MELO3C025401, MELO3C016261, MELO3C014721, MELO3C023932, MELO3C008869, MELO3C016491, MELO3C013542, MELO3C010919, MELO3C017200,
MELO3C015229, MELO3C003106, MELO3C018588, MELO3C005549, MELO3C020236, MELO3C015432, MELO3C004894, MELO3C009917, MELO3C017695, MELO3C008942, MELO3C011347, MELO3C001469, MELO3C025338, MELO3C006724, MELO3C020954, MELO3C023944, MELO3C019999, MELO3C016943, MELO3C002549, MELO3C000322, MELO3C015989, MELO3C014547, MELO3C010754, MELO3C020163, MELO3C021910,
MELO3C015910, MELO3C015496, MELO3C025738, MELO3C003881, MELO3C021671, MELO3C017979, MELO3C026730, MELO3C017868, MELO3C010563, MELO3C024100, MELO3C005023, MELO3C001755, MELO3C022859, MELO3C019850, MELO3C002862, MELO3C026180, MELO3C007275, MELO3C013990, MELO3C010661, MELO3C006915, MELO3C006692, MELO3C008268, MELO3C008780, MELO3C022249, MELO3C018019,
MELO3C008418, MELO3C005381, MELO3C026860, MELO3C007731, MELO3C011486, MELO3C027227, MELO3C021209, MELO3C007226, MELO3C027345, MELO3C020179, MELO3C020617, MELO3C004286, MELO3C016118, MELO3C012666, MELO3C025256, MELO3C012909, MELO3C022566, MELO3C003749, MELO3C000724, MELO3C007213, MELO3C019990, MELO3C025014, MELO3C011057, MELO3C022134, MELO3C012752,
MELO3C012847, MELO3C006450, MELO3C023357, MELO3C019811, MELO3C014842, MELO3C010783, MELO3C004892, MELO3C016425, MELO3C006946, MELO3C025303, MELO3C026348, MELO3C003649, MELO3C002624, MELO3C018658, MELO3C003035, MELO3C006934, MELO3C009108, MELO3C016547, MELO3C008135, MELO3C008162, MELO3C004924, MELO3C004730, MELO3C015676, MELO3C019845, MELO3C021981,
MELO3C015256, MELO3C005897, MELO3C010256, MELO3C002170, MELO3C015514, MELO3C002380, MELO3C012435, MELO3C010463, MELO3C024466, MELO3C018454, MELO3C004782, MELO3C007760, MELO3C019949, MELO3C015811, MELO3C013089, MELO3C018891, MELO3C009423, MELO3C004614, MELO3C021677, MELO3C014135, MELO3C011773, MELO3C002459, MELO3C006885, MELO3C003948, MELO3C012230,
MELO3C007472, MELO3C010233, MELO3C026452, MELO3C018634, MELO3C021415, MELO3C018637, MELO3C012021, MELO3C005448, MELO3C016802, MELO3C002339, MELO3C026986, MELO3C027045, MELO3C004418, MELO3C006759, MELO3C003428, MELO3C002400, MELO3C018894, MELO3C010811, MELO3C002863, MELO3C015734, MELO3C021186, MELO3C018143, MELO3C024204, MELO3C019587, MELO3C005570,
MELO3C027274, MELO3C024414, MELO3C024135, MELO3C021325, MELO3C003526, MELO3C004814, MELO3C020225, MELO3C007659, MELO3C010113, MELO3C017168, MELO3C021972, MELO3C003932, MELO3C004306, MELO3C024195, MELO3C020429, MELO3C025828, MELO3C016129, MELO3C010952, MELO3C014690, MELO3C007377, MELO3C009428, MELO3C002449, MELO3C007449, MELO3C012137, MELO3C009646,
MELO3C025299, MELO3C023241, MELO3C021068, MELO3C011910, MELO3C027420, MELO3C007572, MELO3C019880, MELO3C008363, MELO3C025554, MELO3C008484, MELO3C021576, MELO3C002253, MELO3C025807, MELO3C001577, MELO3C018330, MELO3C016337, MELO3C015799, MELO3C021383, MELO3C000222, MELO3C016317, MELO3C016917, MELO3C017549, MELO3C021792, MELO3C007215, MELO3C022208,
MELO3C026337, MELO3C015623, MELO3C000193, MELO3C013136, MELO3C012180, MELO3C017495, MELO3C013017, MELO3C022757, MELO3C000721, MELO3C007719, MELO3C025788, MELO3C007543, MELO3C017384, MELO3C021399, MELO3C024387, MELO3C000413, MELO3C022213, MELO3C010465, MELO3C023802, MELO3C005164, MELO3C024719, MELO3C020349, MELO3C016077, MELO3C017544, MELO3C021248,
MELO3C024441, MELO3C012635, MELO3C017383, MELO3C007451, MELO3C007433, MELO3C024732, MELO3C000113, MELO3C018351, MELO3C027209, MELO3C007886, MELO3C015818, MELO3C002266, MELO3C013023, MELO3C016277, MELO3C024893, MELO3C006771, MELO3C004474, MELO3C025172, MELO3C022900, MELO3C022866, MELO3C015197, MELO3C014170, MELO3C010397, MELO3C025847, MELO3C000234,
MELO3C019366, MELO3C020400, MELO3C009110, MELO3C012880, MELO3C003065, MELO3C023872, MELO3C014528, MELO3C006689, MELO3C020481, MELO3C022967, MELO3C026033, MELO3C011594, MELO3C014765, MELO3C017961, MELO3C015414, MELO3C008280, MELO3C008528, MELO3C019394, MELO3C009924, MELO3C016545, MELO3C013053, MELO3C018752, MELO3C011111, MELO3C003058, MELO3C016636,
MELO3C022420, MELO3C007339, MELO3C016823, MELO3C024399, MELO3C022065, MELO3C005488, MELO3C025187, MELO3C011653, MELO3C006616, MELO3C015776, MELO3C008543, MELO3C007138, MELO3C005459, MELO3C008699, MELO3C018527, MELO3C012149, MELO3C009514, MELO3C024175, MELO3C003387, MELO3C003404, MELO3C012669, MELO3C006109, MELO3C011616, MELO3C009335, MELO3C012521,
MELO3C006235, MELO3C025196, MELO3C006805, MELO3C013151, MELO3C000389, MELO3C003163, MELO3C007544, MELO3C010706, MELO3C004460, MELO3C008726, MELO3C000295, MELO3C022231, MELO3C003160, MELO3C012385, MELO3C004540, MELO3C022691, MELO3C021474, MELO3C021447, MELO3C017461, MELO3C009166, MELO3C008609, MELO3C003933, MELO3C025161, MELO3C006696, MELO3C022017,
MELO3C007915, MELO3C020079, MELO3C016496, MELO3C023433, MELO3C004255, MELO3C012877, MELO3C024788, MELO3C025145, MELO3C022147, MELO3C003126, MELO3C007575, MELO3C021696, MELO3C026700, MELO3C010936, MELO3C018024, MELO3C026016, MELO3C018361, MELO3C015399, MELO3C014844, MELO3C016762, MELO3C011918, MELO3C010384, MELO3C007291, MELO3C005650, MELO3C023377,
MELO3C023771, MELO3C020631, MELO3C008632, MELO3C007174, MELO3C002445, MELO3C021291, MELO3C005483, MELO3C003603, MELO3C003055, MELO3C017050, MELO3C001339, MELO3C011158, MELO3C023724, MELO3C026566, MELO3C021289, MELO3C021201, MELO3C008618, MELO3C015990, MELO3C011971, MELO3C023502, MELO3C010403, MELO3C020887, MELO3C003888, MELO3C017925, MELO3C026894,
MELO3C010653, MELO3C005176, MELO3C005901, MELO3C016353, MELO3C009873, MELO3C025385, MELO3C012872, MELO3C007752, MELO3C004370, MELO3C020010, MELO3C006360, MELO3C017303, MELO3C008906, MELO3C023827, MELO3C015825, MELO3C016708, MELO3C026213, MELO3C025611, MELO3C005879, MELO3C014415, MELO3C008521, MELO3C018820, MELO3C005493, MELO3C007395, MELO3C019307,
MELO3C008042, MELO3C013895, MELO3C015903, MELO3C026796, MELO3C002378, MELO3C000575, MELO3C026950, MELO3C021682, MELO3C017756, MELO3C024430, MELO3C000016, MELO3C011866, MELO3C009920, MELO3C026543, MELO3C002586, MELO3C027060, MELO3C018978, MELO3C008286, MELO3C002653, MELO3C025906, MELO3C007763, MELO3C011833, MELO3C002340, MELO3C007620, MELO3C007274,
MELO3C012419, MELO3C024770, MELO3C010050, MELO3C027427, MELO3C001095, MELO3C016340, MELO3C011615, MELO3C027240, MELO3C020570, MELO3C010057, MELO3C018039, MELO3C005282, MELO3C021623, MELO3C005919, MELO3C007768, MELO3C020799, MELO3C025995, MELO3C021826, MELO3C015105, MELO3C006962, MELO3C017831, MELO3C007232, MELO3C023360, MELO3C009226, MELO3C025388,
MELO3C023403, MELO3C006033, MELO3C016103, MELO3C001797, MELO3C022222, MELO3C012600, MELO3C002212, MELO3C010632, MELO3C005781, MELO3C012032, MELO3C014978, MELO3C017826, MELO3C015041, MELO3C004093, MELO3C001955, MELO3C005367, MELO3C009963, MELO3C011323, MELO3C020990, MELO3C003575, MELO3C006822, MELO3C023372, MELO3C010937, MELO3C019048, MELO3C004822,
MELO3C017997, MELO3C008395, MELO3C023977, MELO3C007079, MELO3C025440, MELO3C021121, MELO3C026426, MELO3C014171, MELO3C004465, MELO3C017388, MELO3C021941, MELO3C015265, MELO3C026590, MELO3C025597, MELO3C019623, MELO3C016271, MELO3C010636, MELO3C005777, MELO3C014642, MELO3C014061, MELO3C003307, MELO3C008243, MELO3C010543, MELO3C026164, MELO3C011238,
MELO3C003412, MELO3C005888, MELO3C023676, MELO3C017049, MELO3C013803, MELO3C027096, MELO3C026885, MELO3C011286, MELO3C017037, MELO3C014430, MELO3C009845, MELO3C006348, MELO3C007336, MELO3C010857, MELO3C004165, MELO3C020707, MELO3C011880, MELO3C026335, MELO3C009442, MELO3C011824, MELO3C012892, MELO3C014437, MELO3C010179, MELO3C023638, MELO3C004853,
MELO3C018505, MELO3C019290, MELO3C013890, MELO3C010713, MELO3C023386, MELO3C009353, MELO3C017590, MELO3C021512, MELO3C018989, MELO3C019400, MELO3C002902, MELO3C005102, MELO3C004235, MELO3C005451, MELO3C009179, MELO3C019542, MELO3C025264, MELO3C002730, MELO3C020975, MELO3C001272, MELO3C010773, MELO3C003647, MELO3C009987, MELO3C025075, MELO3C019869,
MELO3C018490, MELO3C005111, MELO3C014494, MELO3C003161, MELO3C020732, MELO3C006645, MELO3C025151, MELO3C005619, MELO3C007633, MELO3C022116, MELO3C003592, MELO3C016386, MELO3C005355, MELO3C018448, MELO3C000038, MELO3C013652, MELO3C014574, MELO3C012454, MELO3C023054, MELO3C019172, MELO3C002675, MELO3C020126, MELO3C018965, MELO3C010586, MELO3C018119,
MELO3C006954, MELO3C012461, MELO3C006229, MELO3C023456, MELO3C027121, MELO3C010786, MELO3C016063, MELO3C012552, MELO3C023440, MELO3C022473, MELO3C011607, MELO3C019430, MELO3C017453, MELO3C004174, MELO3C004836, MELO3C001400, MELO3C015471, MELO3C025067, MELO3C005944, MELO3C012373, MELO3C005357, MELO3C020262, MELO3C016232, MELO3C014022, MELO3C022091,
MELO3C018526, MELO3C012449, MELO3C004998, MELO3C017138, MELO3C003731, MELO3C019720, MELO3C023772, MELO3C024745, MELO3C022737, MELO3C017064, MELO3C012217, MELO3C020171, MELO3C018825, MELO3C026935, MELO3C017662, MELO3C026660, MELO3C025193, MELO3C010483, MELO3C020850, MELO3C021966, MELO3C020756, MELO3C021543, MELO3C018563, MELO3C024300, MELO3C012532,
MELO3C014812, MELO3C008400, MELO3C016515, MELO3C002251, MELO3C022444, MELO3C021039, MELO3C007548, MELO3C002436, MELO3C005099, MELO3C017402, MELO3C001056, MELO3C010536, MELO3C019851, MELO3C016351, MELO3C005784, MELO3C017399, MELO3C010922, MELO3C010687, MELO3C024293, MELO3C018774, MELO3C023017, MELO3C025571, MELO3C026188, MELO3C022341, MELO3C005718,
MELO3C020753, MELO3C002152, MELO3C013795, MELO3C024009, MELO3C015546, MELO3C017537, MELO3C017077, MELO3C026632, MELO3C017166, MELO3C008046, MELO3C011591, MELO3C006718, MELO3C000755, MELO3C014498, MELO3C018254, MELO3C021662, MELO3C016684, MELO3C011374, MELO3C003482, MELO3C016788, MELO3C009796, MELO3C011738, MELO3C019491, MELO3C013013, MELO3C003117,
MELO3C011332, MELO3C024799, MELO3C018506, MELO3C009207, MELO3C014264, MELO3C024619, MELO3C016884, MELO3C009528, MELO3C001622, MELO3C013459, MELO3C026544, MELO3C005545, MELO3C024626, MELO3C002654, MELO3C013957, MELO3C022233, MELO3C007155, MELO3C005902, MELO3C000581, MELO3C015810, MELO3C006005, MELO3C017568, MELO3C024896, MELO3C012973, MELO3C002818,
MELO3C009714, MELO3C025002, MELO3C025038, MELO3C013621, MELO3C022383, MELO3C020328, MELO3C019676, MELO3C008347, MELO3C007599, MELO3C005254, MELO3C023777, MELO3C025311, MELO3C020483, MELO3C014892, MELO3C012041, MELO3C025774, MELO3C017196, MELO3C026726, MELO3C017314, MELO3C021537, MELO3C008768, MELO3C022791, MELO3C004332, MELO3C020874, MELO3C005587,
MELO3C025088, MELO3C010549, MELO3C020224, MELO3C013758, MELO3C023432, MELO3C019196, MELO3C024283, MELO3C023144, MELO3C009037, MELO3C017479, MELO3C018153, MELO3C018494, MELO3C000050, MELO3C018743, MELO3C018575, MELO3C004373, MELO3C012945, MELO3C003283, MELO3C018183, MELO3C026549, MELO3C009696, MELO3C005358, MELO3C023971, MELO3C006154, MELO3C026747,
MELO3C019186, MELO3C007081, MELO3C023868, MELO3C017809, MELO3C016850, MELO3C025066, MELO3C021961, MELO3C015385, MELO3C005263, MELO3C006568, MELO3C008810, MELO3C015098, MELO3C023876, MELO3C007615, MELO3C026490, MELO3C023585, MELO3C020572, MELO3C003125, MELO3C013826, MELO3C023304, MELO3C003807, MELO3C019902, MELO3C003455, MELO3C002188, MELO3C009937,
MELO3C024581, MELO3C009026, MELO3C015082, MELO3C007992, MELO3C000093, MELO3C009537, MELO3C025375, MELO3C021688, MELO3C006678, MELO3C002965, MELO3C021224, MELO3C017682, MELO3C027162, MELO3C014556, MELO3C003200, MELO3C014489, MELO3C020763, MELO3C023441, MELO3C015586, MELO3C008011, MELO3C025049, MELO3C011729, MELO3C000387, MELO3C022018, MELO3C008308,
MELO3C020507, MELO3C026032, MELO3C027235, MELO3C023407, MELO3C027367, MELO3C019025, MELO3C008940, MELO3C024665, MELO3C010906, MELO3C002199, MELO3C014173, MELO3C024436, MELO3C025661, MELO3C024714, MELO3C021116, MELO3C019796, MELO3C004551, MELO3C017895, MELO3C017036, MELO3C011572, MELO3C012284, MELO3C014783, MELO3C022975, MELO3C012607, MELO3C006554,
MELO3C010676, MELO3C026340, MELO3C014107, MELO3C007619, MELO3C005890, MELO3C002776, MELO3C012170, MELO3C003155, MELO3C016182, MELO3C017822, MELO3C005059, MELO3C004407, MELO3C008645, MELO3C017502, MELO3C021130, MELO3C019225, MELO3C026853, MELO3C013054, MELO3C006111, MELO3C026528, MELO3C016278, MELO3C005543, MELO3C025801, MELO3C006622, MELO3C006083,
MELO3C005697, MELO3C005098, MELO3C021525, MELO3C008359, MELO3C026334, MELO3C002472, MELO3C012476, MELO3C022886, MELO3C016297, MELO3C001411, MELO3C010453, MELO3C025568, MELO3C005649, MELO3C018422, MELO3C020678, MELO3C019706, MELO3C006997, MELO3C016789, MELO3C025192, MELO3C014757, MELO3C000118, MELO3C012278, MELO3C017181, MELO3C020410, MELO3C003292,
MELO3C005294, MELO3C015121, MELO3C017523, MELO3C022350, MELO3C003500, MELO3C013938, MELO3C024834, MELO3C002428, MELO3C004300, MELO3C002079, MELO3C025528, MELO3C007710, MELO3C015279, MELO3C014502, MELO3C018001, MELO3C019673, MELO3C011592, MELO3C022005, MELO3C009896, MELO3C005209, MELO3C024860, MELO3C000045, MELO3C027319, MELO3C012321, MELO3C002254,
MELO3C018219, MELO3C003797, MELO3C025758, MELO3C011958, MELO3C017443, MELO3C016478, MELO3C013796, MELO3C027378, MELO3C008643, MELO3C004800, MELO3C014128, MELO3C019768, MELO3C009991, MELO3C015737, MELO3C025489, MELO3C010920, MELO3C018764, MELO3C002475, MELO3C012577, MELO3C021657, MELO3C021257, MELO3C023428, MELO3C004422, MELO3C011053, MELO3C005104,
MELO3C024334, MELO3C011555, MELO3C011081, MELO3C003215, MELO3C021014, MELO3C013992, MELO3C007019, MELO3C014419, MELO3C019749, MELO3C020386, MELO3C020957, MELO3C013206, MELO3C022764, MELO3C002409, MELO3C004096, MELO3C023063, MELO3C023145, MELO3C012917, MELO3C026594, MELO3C016449, MELO3C005220, MELO3C014356, MELO3C007036, MELO3C026531, MELO3C025120,
MELO3C010858, MELO3C002359, MELO3C013387, MELO3C012243, MELO3C005382, MELO3C009761, MELO3C026488, MELO3C023294, MELO3C015837, MELO3C003677, MELO3C022776, MELO3C021976, MELO3C025786, MELO3C025541, MELO3C013581, MELO3C016646, MELO3C005795, MELO3C001155, MELO3C027374, MELO3C027288, MELO3C021993, MELO3C008183, MELO3C016723, MELO3C002988, MELO3C003541,
MELO3C006902, MELO3C027271, MELO3C008960, MELO3C018184, MELO3C000183, MELO3C023999, MELO3C006676, MELO3C003816, MELO3C014491, MELO3C016423, MELO3C003934, MELO3C010968, MELO3C023195, MELO3C021882, MELO3C010189, MELO3C027333, MELO3C004590, MELO3C000631, MELO3C014806, MELO3C008432, MELO3C025335, MELO3C004125, MELO3C026031, MELO3C021169, MELO3C022647,
MELO3C024535, MELO3C002071, MELO3C004558, MELO3C019639, MELO3C008970, MELO3C014331, MELO3C012761, MELO3C022423, MELO3C020589, MELO3C011957, MELO3C018702, MELO3C001617, MELO3C017373, MELO3C026525, MELO3C004224, MELO3C023058, MELO3C008007, MELO3C019393, MELO3C003011, MELO3C000137, MELO3C007656, MELO3C007445, MELO3C019325, MELO3C013037, MELO3C026243,
MELO3C006439, MELO3C012163, MELO3C009299, MELO3C002465, MELO3C001749, MELO3C007022, MELO3C014904, MELO3C011050, MELO3C014211, MELO3C006102, MELO3C007553, MELO3C016272, MELO3C021341, MELO3C016099, MELO3C005285, MELO3C018158, MELO3C005791, MELO3C002034, MELO3C004136, MELO3C006451, MELO3C018544, MELO3C009613, MELO3C000210, MELO3C009464, MELO3C011035,
MELO3C016426, MELO3C009350, MELO3C017261, MELO3C022733, MELO3C026333, MELO3C009833, MELO3C014880, MELO3C000011, MELO3C020071, MELO3C019074, MELO3C021741, MELO3C021199, MELO3C008815, MELO3C012279, MELO3C024959, MELO3C021846, MELO3C020928, MELO3C004549, MELO3C015707, MELO3C005787, MELO3C008585, MELO3C026186, MELO3C016771, MELO3C011779, MELO3C019528,
MELO3C017993, MELO3C005186, MELO3C009895, MELO3C022571, MELO3C004013, MELO3C016880, MELO3C006076, MELO3C021680, MELO3C020133, MELO3C027233, MELO3C014323, MELO3C010261, MELO3C006800, MELO3C025383, MELO3C026855, MELO3C025739, MELO3C002165, MELO3C008313, MELO3C022174, MELO3C003722, MELO3C011727, MELO3C009657, MELO3C006010, MELO3C002287, MELO3C017420,
MELO3C013979, MELO3C004153, MELO3C008772, MELO3C008568, MELO3C027117, MELO3C003958, MELO3C000640, MELO3C023167, MELO3C024792, MELO3C016769, MELO3C019506, MELO3C021949, MELO3C014385, MELO3C005302, MELO3C017984, MELO3C000027, MELO3C002293, MELO3C009665, MELO3C019840, MELO3C026903, MELO3C012589, MELO3C023216, MELO3C014159, MELO3C011636, MELO3C008704,
MELO3C007028, MELO3C014224, MELO3C024847, MELO3C008111, MELO3C018339, MELO3C010504, MELO3C011864, MELO3C008368, MELO3C001038, MELO3C020150, MELO3C019509, MELO3C006971, MELO3C004642, MELO3C008391, MELO3C021359, MELO3C017667, MELO3C000328, MELO3C015670, MELO3C014175, MELO3C025191, MELO3C006273, MELO3C024255, MELO3C019579, MELO3C018018, MELO3C022001,
MELO3C022810, MELO3C023252, MELO3C012985, MELO3C026375, MELO3C010155, MELO3C024270, MELO3C021516, MELO3C020769, MELO3C026111, MELO3C019718, MELO3C005368, MELO3C019009, MELO3C015923, MELO3C008812, MELO3C022627, MELO3C011327, MELO3C015962, MELO3C024219, MELO3C018473, MELO3C017588, MELO3C000962, MELO3C011860, MELO3C008510, MELO3C008020, MELO3C007165,
MELO3C000416, MELO3C026835, MELO3C002183, MELO3C025250, MELO3C001070, MELO3C015358, MELO3C010048, MELO3C023437, MELO3C014917, MELO3C015236, MELO3C009692, MELO3C023149, MELO3C017071, MELO3C019633, MELO3C007658, MELO3C018179, MELO3C008229, MELO3C003316, MELO3C019210, MELO3C013005, MELO3C008360, MELO3C022845, MELO3C006979, MELO3C012451, MELO3C018400,
MELO3C021150, MELO3C007116, MELO3C003552, MELO3C022917, MELO3C011407, MELO3C019021, MELO3C013420, MELO3C004724, MELO3C017905, MELO3C013362, MELO3C011894, MELO3C014544, MELO3C003811, MELO3C010102, MELO3C003943, MELO3C005140, MELO3C004202, MELO3C026417, MELO3C008523, MELO3C004325, MELO3C017818, MELO3C012347, MELO3C006801, MELO3C007310, MELO3C002660,
MELO3C003468, MELO3C016929, MELO3C010593, MELO3C005410, MELO3C012160, MELO3C012264, MELO3C009854, MELO3C002189, MELO3C008657, MELO3C018263, MELO3C006525, MELO3C021018, MELO3C006722, MELO3C011145, MELO3C011290, MELO3C016231, MELO3C004761, MELO3C003054, MELO3C021292, MELO3C023168, MELO3C019194, MELO3C012171, MELO3C007203, MELO3C018149, MELO3C012530,
MELO3C025831, MELO3C018063, MELO3C010324, MELO3C017565, MELO3C017473, MELO3C009230, MELO3C016743, MELO3C008797, MELO3C002225, MELO3C009314, MELO3C003188, MELO3C004650, MELO3C001939, MELO3C008619, MELO3C003830, MELO3C024768, MELO3C012387, MELO3C005986
